Galactose metabolism in Polyporus arcularius HHB13444

Class: Carbohydrate metabolism. Proteins placed by automatic annotation (unreviewed entries).

Member: galactokinase (EC 2.7.1.6). Genes: K466DRAFT_590537 (A0A5C3P0T0)
  alpha-D-galactose + ATP = alpha-D-galactose 1-phosphate + ADP + H(+) [RHEA:13553]
Member: UDP-glucose--hexose-1-phosphate uridylyltransferase (EC 2.7.7.12). Genes: K466DRAFT_642984 (A0A5C3PWM7)
  alpha-D-galactose 1-phosphate + UDP-alpha-D-glucose = alpha-D-glucose 1-phosphate + UDP-alpha-D-galactose [RHEA:13989]
